D-ribose degradation in Lawsonibacter faecis

Class: Carbohydrate metabolism. Proteins placed by automatic annotation (unreviewed entries).

Sub-pathway: D-ribose 5-phosphate from beta-D-ribopyranose
Step 1 of 2: D-ribose pyranase (EC 5.4.99.62). Genes: rbsD (H8S62_14875, A0A8J6JP17)
  beta-D-ribopyranose = beta-D-ribofuranose [RHEA:25432]
Step 2 of 2: ribokinase (EC 2.7.1.15). Genes: rbsK (H8S62_14880, A0A8J6JEV1), rbsK (H8S62_01500, A0A8J6JIY0)
  D-ribose + ATP = D-ribose 5-phosphate + ADP + H(+) [RHEA:13697]

Not placed at a step:
Member: deoxyribokinase (EC 2.7.1.229). Genes: deoK (H8S62_10065, A0A8J6J781)
  2-deoxy-D-ribose + ATP = 2-deoxy-D-ribose 5-phosphate + ADP + H(+) [RHEA:30871]
